Reactions with no subsystem in Kozakia baliensis DSM 14400
Subsystem of EMBL GEMs Kozakia baliensis DSM 14400, a genome-scale metabolic model of Kozakia baliensis DSM 14400. It holds 10 reactions and 8 genes.

reaction | equation | compartment | EC | gene rule | PMID
Flavodoxin reductase (NADPH) | H+ + NADPH + Flavodoxin (oxidized) - obsolete -> NADP+ + Flavodoxin (reduced) - obsolete | cytosol | 1.19.1.1, 1.19.1. | (WP_029605476.1 and WP_083278609.1) or (WP_083278408.1 and WP_083278609.1) | -
Glutaredoxin reductase | Glutaredoxin (oxidized) + 2 Reduced glutathione -> Glutaredoxin (reduced) + Oxidized glutathione | cytosol | 1.8.4.2 | WP_070402730.1 | -
SCYSSL | 2 Reduced glutathione + S-Sulfo-L-cysteine <-> L-Cysteine + Oxidized glutathione + H+ + Sulfite | cytosol | - | - | -
Biomass reaction | 0.000215957 10-Formyltetrahydrofolate + 0.497466 L-Alanine + 0.000215957 S-Adenosyl-L-methionine + 0.286451 L-Arginine + 0.233442 L-Asparagine + 0.233442 L-Aspartate + 52.4155 ATP + 0.00504062 Calcium + 0.00504062 Chloride + 0.000557809 CoA + 9.68419e-05 Co2+ + 0.129292 CTP + 0.000686609 Cu2+ + 0.0886878 L-Cysteine + 0.0253397 DATP + 0.0261638 DCTP + 0.0261638 DGTP + 0.0253397 DTTP + 0.000215957 FAD + 0.00650293 Fe2+ + 0.00756142 Fe3+ + 0.254849 L-Glutamine + 0.254849 L-Glutamate + 0.59329 Glycine + 0.208303 GTP + 47.0666 H2O + 0.0917461 L-Histidine + 0.281354 L-Isoleucine + 0.189029 Potassium + 0.436303 L-Leucine + 0.332324 L-Lysine + 0.148832 L-Methionine + 0.00840103 Magnesium + 0.000215957 5,10-Methylenetetrahydrofolate + 0.000669178 Mn2+ + 9.68419e-05 Menaquinol 8 + 0.00177318 NAD+ + 0.000432883 NADP+ + 0.179414 L-Phenylalanine + 0.214074 L-Proline + 0.000215957 Pyridoxal 5'-phosphate + 0.000215957 Riboflavin + 0.208977 L-Serine + 0.004201 Sulfate + 0.000215957 5,6,7,8-Tetrahydrofolate + 0.000215957 Thiamine diphosphate + 0.245675 L-Threonine + 0.0550478 L-Tryptophan + 0.133541 L-Tyrosine + 0.0968419 Undecaprenyl-diphospho-N-acetylmuramoyl-(N-acetylglucosamine)-L-ala-D-glu-meso-2,6-diaminopimeloyl-D-ala-D-ala + 0.139553 UTP + 0.409798 L-Valine + 0.000330231 Zinc -> 52.2462 ADP + 52.2462 H+ + 52.242 Phosphate + 0.749462 Diphosphate | cytosol | - | - | -
Sulfite reductase (ferredoxin dependent) | 8 H+ + Sulfite + 3 Ferredoxin (reduced form 4:2) -> 3 H2O + Hydrogen sulfide + 3 Ferredoxin (oxidized form 4:2) | cytosol | - | - | -
3 hydroxyacyl CoA dehydrogenase  acetoacetyl CoA | Acetoacetyl-CoA + H+ + NADH <-> NAD+ + S 3 Hydroxybutyryl CoA | cytosol | - | WP_070403723.1 | -
3 hydroxyacyl CoA dehydratase  3 hydroxybutanoyl CoA | S 3 Hydroxybutyryl CoA <-> Crotonoyl-CoA + H2O | cytosol | - | - | -
Phosphoglycerate kinase | 3-Phospho-D-glyceroyl phosphate + ADP <-> 3-Phospho-D-glycerate + ATP | cytosol | - | WP_029603728.1 | -
Phosphoglycerate mutase | 3-Phospho-D-glycerate <-> D-Glycerate 2-phosphate | cytosol | 5.4.2.12 | WP_070403337.1 | -
Succinyldiaminopimelate transaminase | L-Glutamate + N-Succinyl-2-L-amino-6-oxoheptanedioate -> 2-Oxoglutarate + N-Succinyl-LL-2,6-diaminoheptanedioate | cytosol | 2.6.1.17 | WP_070403806.1 | -

Genes: WP_029605476.1, WP_083278609.1, WP_083278408.1, WP_070402730.1, WP_070403723.1, WP_029603728.1, WP_070403337.1, WP_070403806.1